# Natural killer cell mediated cytotoxicity - Mandrillus leucophaeus (drill)
KEGG pathway mleu04650
Organism: Mandrillus leucophaeus (drill) (Eukaryotes > Animals > Mammals > Primates)
Genes are placed on KEGG's reference pathway by orthology. The organism may not use every step.
Class: Organismal Systems > Immune system

Natural killer (NK) cells are lymphocytes of the innate immune system that are involved in early defenses against both allogeneic (nonself) cells and autologous cells undergoing various forms of stress, such as infection with viruses, bacteria, or parasites or malignant transformation. Although NK cells do not express classical antigen receptors of the immunoglobulin gene family, such as the antibodies produced by B cells or the T cell receptor expressed by T cells, they are equipped with various receptors whose engagement allows them to discriminate between target and nontarget cells. Activating receptors bind ligands on the target cell surface and trigger NK cell activation and target cell lysis. However Inhibitory receptors recognize MHC class I molecules (HLA) and inhibit killing by NK cells by overruling the actions of the activating receptors. This inhibitory signal is lost when the target cells do not express MHC class I and perhaps also in cells infected with virus, which might inhibit MHC class I exprssion or alter its conformation. The mechanism of NK cell killing is the same as that used by the cytotoxic T cells generated in an adaptive immune response; cytotoxic granules are released onto the surface of the bound target cell, and the effector proteins they contain penetrate the cell membrane and induce programmed cell death.

Interactions and regulation (reference wiring, genes placed by orthology):
Key: -> activation, -| inhibition, => induced expression, =| repressed expression, --- binding, -+- dissociation, ..> indirect effect, -/- lost interaction, ... state change.
the complex of KLRD1 + KLRC1 -> PTPN6; PTPN11
PTPN11 -| VAV1/VAV3/VAV2; LCP2; LAT/LAT2 (dephosphorylation)
LCP2 -> GRB2
GRB2 -> SOS1/SOS2
SOS1/SOS2 -> HRAS/KRAS/NRAS
HRAS/KRAS/NRAS -> BRAF/RAF1/ARAF
BRAF/RAF1/ARAF -> MAP2K1/MAP2K2 (phosphorylation)
MAP2K1/MAP2K2 -> MAPK3/MAPK1 (phosphorylation)
MAPK3/MAPK1 ..> TNF; CSF2; IFNG
IFNG -> IFNGR1/IFNGR2; IFNAR1 group (IFNAR1, IFNAR2, IFNGR1, IFNGR2, 105546382 [IFNAR1])
IFNGR1/IFNGR2 ..> FAS
IFNAR1 group ..> TNFSF10
TNFSF10 -> TNFRSF10B/TNFRSF10A
VAV1/VAV3/VAV2 -> RAC1 group (RAC1, RAC2, RAC3, 105546567 [RAC1])
RAC1 group -> PAK1
PAK1 -> MAP2K1/MAP2K2 (phosphorylation)
LAT/LAT2 -> GRB2
PTPN6 -| VAV1/VAV3/VAV2; LCP2; LAT/LAT2 (dephosphorylation)
ICAM1/ICAM2 -> the complex of ITGAL + ITGB2
ICAM1/ICAM2 -> the complex of ITGB2 + ITGAL
the complex of ITGB2 + ITGAL -> PTK2B; VAV1/VAV3/VAV2
PTK2B -> RAC1 group
LCK -> TYROBP (phosphorylation)
TYROBP -> ZAP70; SYK
TYROBP --- the complex of KLRD1 + 105542010 [KLRC2_3]/105542011 [KLRC2_3]; NCR2
SYK -> PIK3CA group (PIK3CA, PIK3CD, PIK3CB, PIK3R3, PIK3R1, PIK3R2); SHC1 group (SHC1, SHC2, SHC3, SHC4)
SYK -> LCP2; LAT/LAT2; LAT (phosphorylation)
SHC1 group -> GRB2
PIK3CA group -> RAC1 group
LAT -> GRB2; PLCG1/PLCG2
ZAP70 -> PIK3CA group; SHC1 group
ZAP70 -> LCP2; LAT/LAT2; LAT (phosphorylation)
SH3BP2 --- VAV1/VAV3/VAV2; PLCG1/PLCG2
PLCG1/PLCG2 -> VAV1/VAV3/VAV2
105532929 [IGH] group (105532929 [IGH], 105532934 [IGH], 105535254 [IGH], 105535256 [IGH], 105536925 [IGH], 105537275 [IGH], 105537413 [IGH], 105538227 [IGH], 105548664 [IGH]) -> 105551010 [FCGR3]
FYN -> TYROBP; FCER1G; CD247 (phosphorylation)
CD247 -> ZAP70; SYK
CD247 --- NCR1; 105551010 [FCGR3]; NCR3
FCER1G -> ZAP70; SYK
FCER1G --- NCR1; 105551010 [FCGR3]; NCR3
RAET1G group (RAET1G, RAET1E, 105545697 [RAET1], 105545722 [RAET1]) -> 105542012 [KLRK1]
MICB -> 105542012 [KLRK1]
105528777 [ULBP] -> 105542012 [KLRK1]
CD48 -> CD244
CD244 -> SH2D1B; SH2D1A; LAT
SH2D1A -> FYN
FYN -> CD244 (phosphorylation)
PPP3CA group (PPP3CA, PPP3CC, PPP3CB, PPP3R2) -> NFATC2/NFATC1 (dephosphorylation)
NFATC2/NFATC1 ..> TNF; CSF2
IFNG group (IFNG, IFNA8, IFNA2, IFNA6, IFNB1, 105533798 [IFNA], 105537892 [IFNA], 105537894 [IFNA]) -> IFNAR1 group
FASLG -> FAS
105532748 [GZMB] -> CASP3/105552669 [CASP3]; BID

Genes:
PIK3CA (105539923): phosphatidylinositol 4,5-bisphosphate 3-kinase catalytic subunit alpha isoform [K00922; EC 2.7.1.153]
PIK3CD (105549588): phosphatidylinositol 4,5-bisphosphate 3-kinase catalytic subunit delta isoform [K00922; EC 2.7.1.153]
PIK3CB (105552763): phosphatidylinositol 4,5-bisphosphate 3-kinase catalytic subunit beta isoform [K00922; EC 2.7.1.153]
PLCG1 (105535768): 1-phosphatidylinositol 4,5-bisphosphate phosphodiesterase gamma-1 isoform X1 [K01116; EC 3.1.4.11]
105532748: granzyme B isoform X1 [K01353; EC 3.4.21.79]
105552669: caspase 3 [K02187; EC 3.4.22.56]
CASP3 (105553959): caspase-3 [K02187; EC 3.4.22.56]
PIK3R3 (105531763): phosphatidylinositol 3-kinase regulatory subunit gamma isoform X1 [K02649]
PIK3R1 (105543389): phosphatidylinositol 3-kinase regulatory subunit alpha isoform X1 [K02649]
PIK3R2 (105547376): phosphatidylinositol 3-kinase regulatory subunit beta [K02649]
PRKCA (105548239): protein kinase C alpha type [K02677; EC 2.7.11.13]
HRAS (105549333): GTPase HRas isoform X1 [K02833]
SOS1 (105551898): son of sevenless homolog 1 [K03099]
SOS2 (105553627): son of sevenless homolog 2 [K03099]
TNF (105554159): tumor necrosis factor [K03156]
PPP3CA (105529928): serine/threonine-protein phosphatase 2B catalytic subunit alpha isoform isoform X1 [K04348; EC 3.1.3.16]
PPP3CC (105531014): serine/threonine-protein phosphatase 2B catalytic subunit gamma isoform isoform X1 [K04348; EC 3.1.3.16]
PPP3CB (105547498): serine/threonine-protein phosphatase 2B catalytic subunit beta isoform isoform X1 [K04348; EC 3.1.3.16]
GRB2 (105538707): growth factor receptor-bound protein 2 isoform X1 [K04364]
BRAF (105550515): serine/threonine-protein kinase B-raf [K04365; EC 2.7.11.1]
RAF1 (105542175): RAF proto-oncogene serine/threonine-protein kinase isoform X1 [K04366; EC 2.7.11.1]
MAP2K1 (105530797): dual specificity mitogen-activated protein kinase kinase 1 [K04368; EC 2.7.12.2]
MAP2K2 (105530027): dual specificity mitogen-activated protein kinase kinase 2 [K04369; EC 2.7.12.2]
MAPK3 (105541405): mitogen-activated protein kinase 3 isoform X1 [K04371; EC 2.7.11.24]
MAPK1 (105544764): mitogen-activated protein kinase 1 [K04371; EC 2.7.11.24]
FASLG (105554126): tumor necrosis factor ligand superfamily member 6 isoform X1 [K04389]
FAS (105552455): tumor necrosis factor receptor superfamily member 6 isoform X1 [K04390]
105546567: ras-related protein Rac1-like [K04392]
RAC1 (105551438): ras-related C3 botulinum toxin substrate 1 [K04392]
PAK1 (105546511): serine/threonine-protein kinase PAK 1 isoform X1 [K04409; EC 2.7.11.1]
NFATC1 (105536518): nuclear factor of activated T-cells, cytoplasmic 1 [K04446]
IFNG (105537103): interferon gamma [K04687]
TNFSF10 (105530892): tumor necrosis factor ligand superfamily member 10 isoform X1 [K04721]
TNFRSF10B (105531023): tumor necrosis factor receptor superfamily member 10B isoform X1 [K04722]
TNFRSF10A (105531054): tumor necrosis factor receptor superfamily member 10A [K04722]
BID (105542917): BH3-interacting domain death agonist isoform X1 [K04726]
105546382: interferon receptor 1 [K05130]
IFNAR1 (105553144): interferon alpha/beta receptor 1 [K05130]
IFNAR2 (105546376): interferon alpha/beta receptor 2 [K05131]
IFNGR1 (105538544): interferon gamma receptor 1 [K05132]
IFNGR2 (105553170): interferon gamma receptor 2 [K05133]
105533798: interferon alpha [K05414]
IFNA8 (105533799): interferon alpha-8 [K05414]
IFNA2 (105533800): interferon alpha-2 [K05414]
IFNA6 (105537891): interferon alpha-6 [K05414]
105537892: interferon alpha [K05414]
105537894: interferon alpha [K05414]
IFNB1 (105545746): interferon beta [K05415]
CSF2 (105531357): granulocyte-macrophage colony-stimulating factor [K05427]
PTPN6 (105541817): tyrosine-protein phosphatase non-receptor type 6 [K05697; EC 3.1.3.48]
FYN (105532442): tyrosine-protein kinase Fyn isoform X1 [K05703; EC 2.7.10.2]
ITGAL (105541493): integrin alpha-L [K05718]
VAV1 (105530127): proto-oncogene vav [K05730]
VAV3 (105531076): guanine nucleotide exchange factor VAV3 isoform X1 [K05730]
VAV2 (105547822): guanine nucleotide exchange factor VAV2 [K05730]
SYK (105547549): tyrosine-protein kinase SYK [K05855; EC 2.7.10.2]
LCK (105535062): LOW QUALITY PROTEIN: tyrosine-protein kinase Lck [K05856; EC 2.7.10.2]
PLCG2 (105546817): 1-phosphatidylinositol 4,5-bisphosphate phosphodiesterase gamma-2 [K05859; EC 3.1.4.11]
PTK2B (105542344): protein-tyrosine kinase 2-beta isoform X1 [K05871; EC 2.7.10.2]
PPP3R2 (105546762): calcineurin subunit B type 2 [K06268]
SHC1 (105544828): SHC-transforming protein 1 isoform X1 [K06279]
CD247 (105539575): T-cell surface glycoprotein CD3 zeta chain isoform X1 [K06453]
105551010: low affinity immunoglobulin gamma Fc region receptor III isoform X1 [K06463]
ITGB2 (105555510): integrin beta-2 isoform X1 [K06464]
CD48 (105529946): CD48 antigen isoform X1 [K06479]
ICAM1 (105549786): intercellular adhesion molecule 1 isoform X1 [K06490]
KLRD1 (105542007): natural killer cells antigen CD94 isoform X1 [K06516]
ICAM2 (105551734): intercellular adhesion molecule 2 [K06523]
KLRC1 (105542009): NKG2-A/NKG2-B type II integral membrane protein isoform X1 [K06541]
CD244 (105529891): natural killer cell receptor 2B4 isoform X1 [K06582]
105542012: NKG2-D type II integral membrane protein [K06728]
NCR1 (105551672): natural cytotoxicity triggering receptor 1 [K06741]
NCR2 (105544282): natural cytotoxicity triggering receptor 2 [K06742]
NCR3 (105554160): natural cytotoxicity triggering receptor 3 isoform X1 [K06743]
105532929: putative V-set and immunoglobulin domain-containing-like protein IGHV4OR15-8 [K06856]
105532934: uncharacterized protein LOC105532934 [K06856]
105535254: putative V-set and immunoglobulin domain-containing-like protein IGHV4OR15-8 [K06856]
105535256: LOW QUALITY PROTEIN: uncharacterized protein LOC105535256 [K06856]
105536925: putative V-set and immunoglobulin domain-containing-like protein IGHV4OR15-8 [K06856]
105537275: putative V-set and immunoglobulin domain-containing-like protein IGHV4OR15-8 [K06856]
105537413: uncharacterized protein LOC105537413 [K06856]
105538227: putative V-set and immunoglobulin domain-containing-like protein IGHV4OR15-8 [K06856]
105548664: putative V-set and immunoglobulin domain-containing-like protein IGHV4OR15-8 [K06856]
PTPN11 (105552315): tyrosine-protein phosphatase non-receptor type 11 [K07293; EC 3.1.3.48]
ZAP70 (105531655): tyrosine-protein kinase ZAP-70 isoform X1 [K07360; EC 2.7.10.2]
LCP2 (105530926): lymphocyte cytosolic protein 2 [K07361]
LAT (105541374): linker for activation of T cells family member 1 [K07362]
PRF1 (105547456): perforin-1 [K07818]
KRAS (105550009): GTPase KRas [K07827]
NRAS (105554356): GTPase NRas isoform X1 [K07828]
RAC2 (105538902): ras-related C3 botulinum toxin substrate 2 isoform X1 [K07860]
RAC3 (105531520): ras-related C3 botulinum toxin substrate 3 [K07861]
FCER1G (105536720): high affinity immunoglobulin epsilon receptor subunit gamma isoform X1 [K07983]
SH3BP2 (105532646): SH3-domain binding protein 2 [K07984]
MICB (105554151): MHC class I-related protein [K07985]
105528777: LOW QUALITY PROTEIN: NKG2D ligand 2-like [K07986]
RAET1G (105528764): retinoic acid early transcript 1 [K07987]
RAET1E (105528765): retinoic acid early transcript 1 [K07987]
105545697: retinoic acid early transcript 1 [K07987]
105545722: retinoic acid early transcript 1 [K07987]
SH2D1B (105550999): SH2 domain-containing protein 1B [K07989]
SH2D1A (105554878): SH2 domain-containing protein 1A [K07990]
TYROBP (105543073): TYRO protein tyrosine kinase binding protein [K07992]
ARAF (105541693): serine/threonine-protein kinase A-Raf [K08845; EC 2.7.11.1]
NFATC2 (105538293): nuclear factor of activated T-cells, cytoplasmic 2 [K17332]
SHC2 (105548833): SHC-transforming protein 2 [K17447]
SHC3 (105535962): SHC-transforming protein 3 [K17448]
SHC4 (105529990): SHC-transforming protein 4 [K17449]
PRKCB (105545146): protein kinase C beta type [K19662; EC 2.7.11.13]
PRKCG (105539692): protein kinase C gamma type [K19663; EC 2.7.11.13]
105542010: NKG2-C type II integral membrane protein-like [K24233]
105542011: NKG2-F type II integral membrane protein-like [K24233]
LAT2 (105550337): linker for activation of T-cells family member 2 [K26356]
